Organism: Henningerozyma blattae CBS 6284. Proteins placed by automatic annotation (unreviewed entries).

Member: UDP-N-acetylglucosamine--dolichyl-phosphate N-acetylglucosaminephosphotransferase (EC 2.7.8.15). Genes: TBLA0B04660 (TBLA_0B04660, I2GYV0)
  a di-trans,poly-cis-dolichyl phosphate + UDP-N-acetyl-alpha-D-glucosamine = an N-acetyl-alpha-D-glucosaminyl-diphospho-di-trans,poly-cis-dolichol + UMP [RHEA:13289]
Member: chitobiosyldiphosphodolichol beta-mannosyltransferase (EC 2.4.1.142). Genes: TBLA0H01550 (TBLA_0H01550, I2H7U0)
  an N,N'-diacetylchitobiosyl-diphospho-di-trans,poly-cis-dolichol + GDP-alpha-D-mannose = a beta-D-Man-(1->4)-beta-D-GlcNAc-(1->4)-alpha-D-GlcNAc-diphospho-di-trans,poly-cis-dolichol + GDP + H(+) [RHEA:13865]
Member: dolichyl-phosphate-mannose--protein mannosyltransferase (EC 2.4.1.109). Genes: TBLA0A04640 (TBLA_0A04640, I2GVV6), TBLA0A10670 (TBLA_0A10670, I2GXJ3), TBLA0B05710 (TBLA_0B05710, I2GZ46), TBLA0B07650 (TBLA_0B07650, I2GZM9), TBLA0B09470 (TBLA_0B09470, I2H062), TBLA0E02320 (TBLA_0E02320, I2H4I3)
  a di-trans,poly-cis-dolichyl beta-D-mannosyl phosphate + L-seryl-[protein] = 3-O-(alpha-D-mannosyl)-L-seryl-[protein] + a di-trans,poly-cis-dolichyl phosphate + H(+) [RHEA:17377]
  a di-trans,poly-cis-dolichyl beta-D-mannosyl phosphate + L-threonyl-[protein] = 3-O-(alpha-D-mannosyl)-L-threonyl-[protein] + a di-trans,poly-cis-dolichyl phosphate + H(+) [RHEA:53396]
Member: dolichyl-phosphate beta-D-mannosyltransferase (EC 2.4.1.83). Genes: TBLA0B04940 (TBLA_0B04940, I2GYX7), TBLA0J00120 (TBLA_0J00120, I2H9G1)
  a di-trans,poly-cis-dolichyl phosphate + GDP-alpha-D-mannose = a di-trans,poly-cis-dolichyl beta-D-mannosyl phosphate + GDP [RHEA:21184]
Member: dolichyl-diphosphooligosaccharide--protein glycotransferase (EC 2.4.99.18). Genes: TBLA0A09010 (TBLA_0A09010, I2GX37)
  a di-trans,poly-cis-dolichyl diphosphooligosaccharide + L-asparaginyl-[protein] = N(4)-(oligosaccharide-(1->4)-N-acetyl-beta-D-glucosaminyl-(1->4)-N-acetyl-beta-D-glucosaminyl)-L-asparaginyl-[protein] + a di-trans,poly-cis-dolichyl diphosphate + H(+) [RHEA:22980]
Member: GDP-Man:Man2GlcNAc2-PP-dolichol alpha-1,6-mannosyltransferase (EC 2.4.1.257); GDP-Man:Man1GlcNAc2-PP-dolichol alpha-1,3-mannosyltransferase (EC 2.4.1.132). Genes: TBLA0B05350 (TBLA_0B05350, I2GZ15)
  an alpha-D-Man-(1->3)-beta-D-Man-(1->4)-beta-D-GlcNAc-(1->4)-alpha-D-GlcNAc-diphospho-di-trans,poly-cis-dolichol + GDP-alpha-D-mannose = an alpha-D-Man-(1->3)-[alpha-D-Man-(1->6)]-beta-D-Man-(1->4)-beta-D-GlcNAc-(1->4)-alpha-D-GlcNAc-diphospho-di-trans,poly-cis-dolichol + GDP + H(+) [RHEA:29519]
  a beta-D-Man-(1->4)-beta-D-GlcNAc-(1->4)-alpha-D-GlcNAc-diphospho-di-trans,poly-cis-dolichol + GDP-alpha-D-mannose = an alpha-D-Man-(1->3)-beta-D-Man-(1->4)-beta-D-GlcNAc-(1->4)-alpha-D-GlcNAc-diphospho-di-trans,poly-cis-dolichol + GDP + H(+) [RHEA:29515]
Member: GDP-Man:Man3GlcNAc2-PP-dolichol alpha-1,2-mannosyltransferase (EC 2.4.1.131). Genes: TBLA0B05860 (TBLA_0B05860, I2GZ60)
  an alpha-D-Man-(1->3)-[alpha-D-Man-(1->6)]-beta-D-Man-(1->4)-beta-D-GlcNAc-(1->4)-alpha-D-GlcNAc-diphospho-di-trans,poly-cis-dolichol + 2 GDP-alpha-D-mannose = an alpha-D-Man-(1->2)-alpha-D-Man-(1->2)-alpha-D-Man-(1->3)-[alpha-D-Man-(1->6)]-beta-D-Man-(1->4)-beta-D-GlcNAc-(1->4)-alpha-D-GlcNAc-diphospho-di-trans,poly-cis-dolichol + 2 GDP + 2 H(+) [RHEA:29523]
Member: dolichyl-P-Man:Man5GlcNAc2-PP-dolichol alpha-1,3-mannosyltransferase (EC 2.4.1.258). Genes: TBLA0D00510 (TBLA_0D00510, I2H2F8)
  an alpha-D-Man-(1->2)-alpha-D-Man-(1->2)-alpha-D-Man-(1->3)-[alpha-D-Man-(1->6)]-beta-D-Man-(1->4)-beta-D-GlcNAc-(1->4)-alpha-D-GlcNAc-diphospho-di-trans,poly-cis-dolichol + a di-trans,poly-cis-dolichyl beta-D-mannosyl phosphate = an alpha-D-Man-(1->2)-alpha-D-Man-(1->2)-alpha-D-Man-(1->3)-[alpha-D-Man-(1->3)-alpha-D-Man-(1->6)]-beta-D-Man-(1->4)-beta-D-GlcNAc-(1->4)-alpha-D-GlcNAc-diphospho-di-trans,poly-cis-dolichol + a di-trans,poly-cis-dolichyl phosphate + H(+) [RHEA:29527]
Member: dolichyl-P-Man:Man7GlcNAc2-PP-dolichol alpha-1,6-mannosyltransferase (EC 2.4.1.260). Genes: TBLA0F04110 (TBLA_0F04110, I2H6E2)
  an alpha-D-Man-(1->2)-alpha-D-Man-(1->2)-alpha-D-Man-(1->3)-[alpha-D-Man-(1->2)-alpha-D-Man-(1->3)-alpha-D-Man-(1->6)]-beta-D-Man-(1->4)-beta-D-GlcNAc-(1->4)-alpha-D-GlcNAc-diphospho-di-trans,poly-cis-dolichol + a di-trans,poly-cis-dolichyl beta-D-mannosyl phosphate = an alpha-D-Man-(1->2)-alpha-D-Man-(1->2)-alpha-D-Man-(1->3)-[alpha-D-Man-(1->2)-alpha-D-Man-(1->3)-[alpha-D-Man-(1->6)]-alpha-D-Man-(1->6)]-beta-D-Man-(1->4)-beta-D-GlcNAc-(1->4)-alpha-D-GlcNAc-diphospho-di-trans,poly-cis-dolichol + a di-trans,poly-cis-dolichyl phosphate + H(+) [RHEA:29535]
Member: dolichyl-P-Glc:Glc2Man9GlcNAc2-PP-dolichol alpha-1,2-glucosyltransferase (EC 2.4.1.256). Genes: TBLA0B07410 (TBLA_0B07410, I2GZK7)
  an alpha-D-Glc-(1->3)-alpha-D-Glc-(1->3)-alpha-D-Man-(1->2)-alpha-D-Man-(1->2)-alpha-D-Man-(1->3)-[alpha-D-Man-(1->2)-alpha-D-Man-(1->3)-[alpha-D-Man-(1->2)-alpha-D-Man-(1->6)]-alpha-D-Man-(1->6)]-beta-D-Man-(1->4)-beta-D-GlcNAc-(1->4)-alpha-D-GlcNAc-diphospho-di-trans,poly-cis-dolichol + a di-trans,poly-cis-dolichyl beta-D-glucosyl phosphate = a alpha-D-Glc-(1->2)-alpha-D-Glc-(1->3)-alpha-D-Glc-(1->3)-alpha-D-Man-(1->2)-alpha-D-Man-(1->2)-alpha-D-Man-(1->3)-[alpha-D-Man-(1->2)-alpha-D-Man-(1->3)-[alpha-D-Man-(1->2)-alpha-D-Man-(1->6)]-alpha-D-Man-(1->6)]-beta-D-Man-(1->4)-beta-D-GlcNAc-(1->4)-alpha-D-GlcNAc-diphospho-di-trans,poly-cis-dolichol + a di-trans,poly-cis-dolichyl phosphate + H(+) [RHEA:29543]
Member: dolichyl-P-Glc:Glc1Man9GlcNAc2-PP-dolichol alpha-1,3-glucosyltransferase (EC 2.4.1.265). Genes: TBLA0A09310 (TBLA_0A09310, I2GX66)
  an alpha-D-Glc-(1->3)-alpha-D-Man-(1->2)-alpha-D-Man-(1->2)-alpha-D-Man-(1->3)-[alpha-D-Man-(1->2)-alpha-D-Man-(1->3)-[alpha-D-Man-(1->2)-alpha-D-Man-(1->6)]-alpha-D-Man-(1->6)]-beta-D-Man-(1->4)-beta-D-GlcNAc-(1->4)-alpha-D-GlcNAc-diphospho-di-trans,poly-cis-dolichol + a di-trans,poly-cis-dolichyl beta-D-glucosyl phosphate = an alpha-D-Glc-(1->3)-alpha-D-Glc-(1->3)-alpha-D-Man-(1->2)-alpha-D-Man-(1->2)-alpha-D-Man-(1->3)-[alpha-D-Man-(1->2)-alpha-D-Man-(1->3)-[alpha-D-Man-(1->2)-alpha-D-Man-(1->6)]-alpha-D-Man-(1->6)]-beta-D-Man-(1->4)-beta-D-GlcNAc-(1->4)-alpha-D-GlcNAc-diphospho-di-trans,poly-cis-dolichol + a di-trans,poly-cis-dolichyl phosphate + H(+) [RHEA:31307]
Member: ditrans,polycis-polyprenyl diphosphate synthase [(2E,6E)-farnesyl diphosphate specific] (EC 2.5.1.87). Genes: TBLA0A05890 (TBLA_0A05890, I2GW80), TBLA0F02120 (TBLA_0F02120, I2H5V2)
  n isopentenyl diphosphate + (2E,6E)-farnesyl diphosphate = a di-trans,poly-cis-polyprenyl diphosphate + n diphosphate [RHEA:53008]
Member: polyprenal reductase (EC 1.3.1.94). Genes: TBLA0J01440 (TBLA_0J01440, I2H9T8)
  a di-trans,poly-cis-dolichal + NADP(+) = a di-trans,poly-cis-polyprenal + NADPH + H(+) [RHEA:80727]
Other members. Genes: TBLA0B01400 (TBLA_0B01400, I2GXY1), TBLA0B05630 (TBLA_0B05630, I2GZ38), TBLA0C06190 (TBLA_0C06190, I2H213), TBLA0D01590 (TBLA_0D01590, I2H2R5), TBLA0G00270 (TBLA_0G00270, I2H6H4), TBLA0G00970 (TBLA_0G00970, I2H6P2), TBLA0G01340 (TBLA_0G01340, I2H6S8), TBLA0J01740 (TBLA_0J01740, I2H9W6)

Pathway: protein glycosylation (protein modification) in Henningerozyma blattae CBS 6284.
